EMBL GEMs Joostella marina DSM 19592: Fructose and mannose metabolism
Organism: Joostella marina DSM 19592
3 reactions and 3 genes.
The model file names no subsystems; reactions are grouped by the subsystem or pathway that their identifiers have in BiGG, VMH, KEGG or MetaCyc, so a group may be only a fragment of its pathway.

1. D Fructose 1 phosphate D glyceraldehyde 3 phosphate lyase, EC 4.1.2.13
   D-Fructose 1-phosphate <-> Dihydroxyacetone phosphate + D-Glyceraldehyde  (cytosol)
   Genes: WP_008615393.1

2. L-rhamnose transport via proton symport
   H+ [extracellular space] + L-Rhamnose [extracellular space] -> H+ [cytosol] + L-Rhamnose [cytosol]
   Genes: WP_008615238.1

3. D sorbitol dehydrogenase  D fructose producing, EC 1.1.1.15
   NAD+ + D-Sorbitol -> D-Fructose + H+ + NADH  (cytosol)
   Genes: WP_008615251.1